Organism: Rattus norvegicus (translated from human by orthology)

Regulation collected from pathway and interaction resources:
- Prkaca acts on [this gene product] [HPRD, PhosphoSite, SIGNOR, iPTMnet; PMID 16387847, 18417471, 26355458]
- Creb1 (Cyclic AMP-responsive element-binding protein 1) activates [this gene product] [SPIKE; PMID 20864035]
- Fbxw11 inhibits [this gene product] [SIGNOR; PMID 31092637]
- Signalling regulators without a cited paper, each activates [this gene product]: Il21, Il4 [Wang]
- Esr1 induces transcription of [this gene product] [ExTRI, NTNU.Curated; PMID 19139166, 23181348]
- Pax5 induces transcription of [this gene product] [ExTRI, Pavlidis2021; PMID 22956488, 23820005]
- Tcf3 induces transcription of [this gene product] [GEREDB, TRRUST, DoRothEA confidence D; PMID 16785535, 18203819]
- Foxo1 (Forkhead box protein O1) induces transcription of [this gene product] [ExTRI, NTNU.Curated; PMID 18978794]
- Binding partners, no direction known: App [HINT, InnateDB; PMID 21244100, 21832049]

Target: A6ILF0
Identifier: A6ILF0